L-phenylalanine biosynthesis in Paenibacillus bovis

Class: Amino-acid biosynthesis. Proteins placed by automatic annotation (unreviewed entries).

Sub-pathway: phenylpyruvate from prephenate
Step 1 of 1: prephenate dehydratase (EC 4.2.1.51). Genes: pheA (AR543_19875, A0A172ZK84)
  prephenate + H(+) = 3-phenylpyruvate + CO2 + H2O [RHEA:21648]
